Isopentenyl diphosphate biosynthesis via DXP pathway in Flammeovirga pacifica

Class: Isoprenoid biosynthesis. Proteins placed by automatic annotation (unreviewed entries).

Sub-pathway: isopentenyl diphosphate from 1-deoxy-D-xylulose 5-phosphate
Step 1 of 6: 1-deoxy-D-xylulose-5-phosphate reductoisomerase (EC 1.1.1.267). Genes: dxr (NH26_14835, A0A1S1Z2R6)
  2-C-methyl-D-erythritol 4-phosphate + NADP(+) = 1-deoxy-D-xylulose 5-phosphate + NADPH + H(+) [RHEA:13717]
Step 2 of 6: 2-C-methyl-D-erythritol 4-phosphate cytidylyltransferase (EC 2.7.7.60). Genes: ispD (NH26_13105, A0A1S1Z1U5)
  2-C-methyl-D-erythritol 4-phosphate + CTP + H(+) = 4-CDP-2-C-methyl-D-erythritol + diphosphate [RHEA:13429]
Step 3 of 6: 4-(cytidine 5'-diphospho)-2-C-methyl-D-erythritol kinase (EC 2.7.1.148). Genes: ispE (NH26_18820, A0A1S1Z4U9)
  4-CDP-2-C-methyl-D-erythritol + ATP = 4-CDP-2-C-methyl-D-erythritol 2-phosphate + ADP + H(+) [RHEA:18437]
Step 4 of 6: 2-C-methyl-D-erythritol 2,4-cyclodiphosphate synthase (EC 4.6.1.12). Genes: ispF (NH26_00865, A0A1S1YVF2)
  4-CDP-2-C-methyl-D-erythritol 2-phosphate = 2-C-methyl-D-erythritol 2,4-cyclic diphosphate + CMP [RHEA:23864]
Step 5 of 6: (E)-4-hydroxy-3-methylbut-2-enyl-diphosphate synthase (flavodoxin) (EC 1.17.7.3); (E)-4-hydroxy-3-methylbut-2-enyl-diphosphate synthase (ferredoxin) (EC 1.17.7.1). Genes: ispG (NH26_04505, A0A1S1YXA9)
  (2E)-4-hydroxy-3-methylbut-2-enyl diphosphate + oxidized [flavodoxin] + H2O + 2 H(+) = 2-C-methyl-D-erythritol 2,4-cyclic diphosphate + reduced [flavodoxin] [RHEA:43604]
  (2E)-4-hydroxy-3-methylbut-2-enyl diphosphate + 2 oxidized [2Fe-2S]-[ferredoxin] + H2O = 2-C-methyl-D-erythritol 2,4-cyclic diphosphate + 2 reduced [2Fe-2S]-[ferredoxin] + H(+) [RHEA:26119]
Step 6 of 6: 4-hydroxy-3-methylbut-2-enyl diphosphate reductase (EC 1.17.7.4). Genes: ispH (NH26_00915, A0A1S1YVG2)
  dimethylallyl diphosphate + 2 oxidized [2Fe-2S]-[ferredoxin] + H2O = (2E)-4-hydroxy-3-methylbut-2-enyl diphosphate + 2 reduced [2Fe-2S]-[ferredoxin] + 2 H(+) [RHEA:24825]
  isopentenyl diphosphate + 2 oxidized [2Fe-2S]-[ferredoxin] + H2O = (2E)-4-hydroxy-3-methylbut-2-enyl diphosphate + 2 reduced [2Fe-2S]-[ferredoxin] + 2 H(+) [RHEA:24488]
